Pathway: Carotenoid biosynthesis - Pseudosulfitobacter pseudonitzschiae
KEGG pathway spse00906
Organism: Pseudosulfitobacter pseudonitzschiae (Prokaryotes > Bacteria > Alphaproteobacteria > Pseudosulfitobacter)
The steps and any description are KEGG's general ones. This genome's genes are matched to them by orthology.
Class: Metabolism > Metabolism of terpenoids and polyketides

## Reactions
* Geranylgeranyl diphosphate => Prephytoene diphosphate. 2 Geranylgeranyl diphosphate <=> Diphosphate + Prephytoene diphosphate (R02065, EC 2.5.1.32). Catalysed by 15-cis-phytoene synthase: SULPSESMR1_01747.
* Prephytoene diphosphate => 15-cis-Phytoene. Prephytoene diphosphate <=> Diphosphate + 15-cis-Phytoene (R04218, EC 2.5.1.32). Catalysed by 15-cis-phytoene synthase: SULPSESMR1_01747.
* Prephytoene diphosphate => 15-cis-Phytoene. Prephytoene diphosphate <=> all-trans-Phytoene + Diphosphate (R07270, EC 2.5.1.32). Catalysed by 15-cis-phytoene synthase: SULPSESMR1_01747.
